Pathway: Inositol phosphate metabolism - Nitrospirillum viridazoti
KEGG pathway nao00562
Organism: Nitrospirillum viridazoti (Prokaryotes > Bacteria > Alphaproteobacteria > Nitrospirillum)
Projected from a reference pathway through KEGG orthologs, so not all of it need apply to this organism.
Class: Metabolism > Carbohydrate metabolism

Reactions
  1D-myo-Inositol 3-phosphate => myo-Inositol. 1D-myo-Inositol 3-phosphate + H2O <=> myo-Inositol + Orthophosphate (R01187, EC 3.1.3.25). Catalysed by myo-inositol-1(or 4)-monophosphatase: Y958_09655.
  1-Phosphatidyl-D-myo-inositol => Inositol 1-phosphate. 1-Phosphatidyl-D-myo-inositol + H2O <=> Inositol 1-phosphate + 1,2-Diacyl-sn-glycerol (R03332, EC 3.1.4.3). Catalysed by phospholipase C: Y958_24855.
  Inositol 1-phosphate => myo-Inositol. Inositol 1-phosphate + H2O <=> myo-Inositol + Orthophosphate (R01185, EC 3.1.3.25). Catalysed by myo-inositol-1(or 4)-monophosphatase: Y958_09655.
  1D-myo-Inositol 3-phosphate => CDP-1L-myo-inositol. CTP + 1D-myo-Inositol 3-phosphate <=> Diphosphate + CDP-1L-myo-inositol (R09669, EC 2.7.7.74). Catalysed by 1L-myo-inositol 1-phosphate cytidylyltransferase: Y958_26660.
  myo-Inositol 4-phosphate => myo-Inositol. myo-Inositol 4-phosphate + H2O <=> myo-Inositol + Orthophosphate (R01186, EC 3.1.3.25). Catalysed by myo-inositol-1(or 4)-monophosphatase: Y958_09655.
  Phytic acid => Inositol 1,2,3,5,6-pentakisphosphate. Phytic acid + H2O <=> Inositol 1,2,3,5,6-pentakisphosphate + Orthophosphate (R03372, EC 3.1.3.26). Catalysed by 4-phytase / acid phosphatase: Y958_04115, Y958_13160, Y958_24860.
  D-Glucose 6-phosphate <=> 1D-myo-Inositol 3-phosphate (R07324, EC 5.5.1.4). Catalysed by myo-inositol-1-phosphate synthase: Y958_26655, Y958_26720.
